# Ether lipid metabolism - Strix uralensis (Ural owl)
KEGG pathway sura00565
Organism: Strix uralensis (Ural owl) (Eukaryotes > Animals > Birds > Strigiformes)
Genes are placed on KEGG's reference pathway by orthology. The organism may not use every step.
Only part of this genome's gene assignments is listed here.
Class: Metabolism > Lipid metabolism

Sulfoglycolipids biosynthesis, ceramide/1-alkyl-2-acylglycerol => sulfatide/seminolipid (module M00067, complete in this genome)
(1) N-Acylsphingosine => Galactosylceramide. UDP-alpha-D-galactose + N-Acylsphingosine <=> UDP + Galactosylceramide (R01500, EC 2.4.1.47). Catalysed by ceramide galactosyltransferase: UGT8 (141942936), 141945620.
(2) Galactosylceramide => Sulfatide. 3'-Phosphoadenylyl sulfate + Galactosylceramide <=> Adenosine 3',5'-bisphosphate + Sulfatide (R04017, EC 2.8.2.11). Catalysed by galactosylceramide sulfotransferase: GAL3ST1 (141951360).
(3) New starting compound: 1-Alkyl-2-acylglycerol => Galactosyl-1-alkyl-2-acylglycerol. 1-Alkyl-2-acylglycerol + UDP-alpha-D-galactose <=> Galactosyl-1-alkyl-2-acylglycerol + UDP (R10804, EC 2.4.1.47). Catalysed by ceramide galactosyltransferase: UGT8, 141945620.
(4) Galactosyl-1-alkyl-2-acylglycerol => Seminolipid. 3'-Phosphoadenylyl sulfate + Galactosyl-1-alkyl-2-acylglycerol <=> Adenosine 3',5'-bisphosphate + Seminolipid (R10805, EC 2.8.2.11). Catalysed by galactosylceramide sulfotransferase: GAL3ST1.

Further reactions
1-(1-Alkenyl)-sn-glycero-3-phosphocholine => sn-Glycero-3-phosphocholine. 1-(1-Alkenyl)-sn-glycero-3-phosphocholine + H2O <=> Aldehyde + sn-Glycero-3-phosphocholine (R02745, EC 3.3.2.2). Catalysed by alkenylglycerophosphocholine hydrolase: TMEM86A (141950126).
sn-Glycero-3-phosphoethanolamine => 1-(1-Alkenyl)-sn-glycero-3-phosphoethanolamine. 1-(1-Alkenyl)-sn-glycero-3-phosphoethanolamine + H2O <=> Aldehyde + sn-Glycero-3-phosphoethanolamine (R03415, EC 3.3.2.2). Catalysed by alkenylglycerophosphocholine hydrolase: TMEM86A.
O-1-Alk-1-enyl-2-acyl-sn-glycero-3-phosphoethanolamine => 1-(1-Alkenyl)-sn-glycero-3-phosphoethanolamine. O-1-Alk-1-enyl-2-acyl-sn-glycero-3-phosphoethanolamine + H2O <=> 1-(1-Alkenyl)-sn-glycero-3-phosphoethanolamine + Carboxylate (R07379, EC 3.1.1.4). Catalysed by secretory phospholipase A2: 141936015, PLA2G12A (141942856), PLA2G12B (141945728), PLA2G10 (141950525), PLA2G1B (141951316), PLA2G3 (141951437), 141953840, 141953842; phospholipase B1, membrane-associated: PLB1 (141941854); cytosolic phospholipase A2: PLA2G4F (141943145), PLA2G4A (141946776); calcium-independent phospholipase A2: PLA2G6 (141944509).
1-(1-Alkenyl)-sn-glycero-3-phosphoethanolamine => 1-(1-Alkenyl)-sn-glycerol. 1-(1-Alkenyl)-sn-glycero-3-phosphoethanolamine + H2O <=> 1-(1-Alkenyl)-sn-glycerol + Ethanolamine phosphate (R07380, EC 3.1.4.-). Catalysed by ectonucleotide pyrophosphatase/phosphodiesterase family member 6: ENPP6 (141942656).
1-(1-Alkenyl)-sn-glycero-3-phosphoethanolamine => 1-(1-Alkenyl)-sn-glycero-3-phosphate. 1-(1-Alkenyl)-sn-glycero-3-phosphoethanolamine + H2O <=> 1-(1-Alkenyl)-sn-glycero-3-phosphate + Ethanolamine (R07388, EC 3.1.4.39). Catalysed by ectonucleotide pyrophosphatase/phosphodiesterase family member 2: ENPP2 (141951143); lysophospholipase D: GDPD1 (141952548).
O-1-Alk-1-enyl-2-acyl-sn-glycero-3-phosphoethanolamine <=> 1-Alkenyl-2-acylglycerol. O-1-Alk-1-enyl-2-acyl-sn-glycero-3-phosphoethanolamine + CMP <=> 1-Alkenyl-2-acylglycerol + CDP-ethanolamine (R07384, EC 2.7.8.1). Catalysed by ethanolaminephosphotransferase: SELENOI (141940406), 141948307; choline/ethanolamine phosphotransferase: CEPT1 (141954273).
O-1-Alk-1-enyl-2-acyl-sn-glycero-3-phosphoethanolamine => 2-Acyl-1-(1-alkenyl)-sn-glycero-3-phosphate. O-1-Alk-1-enyl-2-acyl-sn-glycero-3-phosphoethanolamine + H2O <=> 2-Acyl-1-(1-alkenyl)-sn-glycero-3-phosphate + Ethanolamine (R07385, EC 3.1.4.4). Catalysed by phospholipase D1/2: PLD1 (141947418); phospholipase D3/4: 141935910, PLD4 (141943546).
1-Alkyl-2-acetyl-sn-glycerol => 2-Acetyl-1-alkyl-sn-glycero-3-phosphocholine. CDP-choline + 1-Alkyl-2-acetyl-sn-glycerol <=> CMP + 2-Acetyl-1-alkyl-sn-glycero-3-phosphocholine (R04321, EC 2.7.8.2). Catalysed by choline/ethanolamine phosphotransferase: CEPT1.
2-Acetyl-1-alkyl-sn-glycero-3-phosphocholine => 1-Organyl-2-lyso-sn-glycero-3-phosphocholine. 2-Acetyl-1-alkyl-sn-glycero-3-phosphocholine + H2O <=> 1-Organyl-2-lyso-sn-glycero-3-phosphocholine + Acetate (R04452, EC 3.1.1.47). Catalysed by platelet-activating factor acetylhydrolase IB subunit alpha: PAFAH1B1 (141952565); platelet-activating factor acetylhydrolase IB subunit beta/gamma: PAFAH1B2 (141954891).
1-Organyl-2-lyso-sn-glycero-3-phosphocholine => 2-Acetyl-1-alkyl-sn-glycero-3-phosphocholine. Acetyl-CoA + 1-Organyl-2-lyso-sn-glycero-3-phosphocholine <=> CoA + 2-Acetyl-1-alkyl-sn-glycero-3-phosphocholine (R03437, EC 2.3.1.67). Catalysed by lysophosphatidylcholine acyltransferase / lyso-PAF acetyltransferase: LPCAT1 (141946331), LPCAT2 (141948787).
1-Organyl-2-lyso-sn-glycero-3-phosphocholine => 1-Radyl-2-acyl-sn-glycero-3-phosphocholine. Acyl-CoA + 1-Organyl-2-lyso-sn-glycero-3-phosphocholine <=> CoA + 1-Radyl-2-acyl-sn-glycero-3-phosphocholine (R03438, EC 2.3.1.23). Catalysed by lysophosphatidylcholine acyltransferase / lyso-PAF acetyltransferase: LPCAT1, LPCAT2.
1-Radyl-2-acyl-sn-glycero-3-phosphocholine => 1-Organyl-2-lyso-sn-glycero-3-phosphocholine. 1-Radyl-2-acyl-sn-glycero-3-phosphocholine + H2O <=> 1-Organyl-2-lyso-sn-glycero-3-phosphocholine + Carboxylate (R07387, EC 3.1.1.4). Catalysed by secretory phospholipase A2: 141936015, PLA2G12A, PLA2G12B, PLA2G10, PLA2G1B, PLA2G3, 141953840, 141953842; phospholipase B1, membrane-associated: PLB1; cytosolic phospholipase A2: PLA2G4F, PLA2G4A; calcium-independent phospholipase A2: PLA2G6.
2-Acyl-1-alkyl-sn-glycero-3-phosphate => 1-Alkyl-2-acylglycerol. 2-Acyl-1-alkyl-sn-glycero-3-phosphate + H2O <=> 1-Alkyl-2-acylglycerol + Orthophosphate (R04162, EC 3.1.3.4). Catalysed by phospholipid phosphatase: PLPP2 (141935406), PLPP1 (141937444), PLPP3 (141946336).
1-Alkyl-2-acylglycerol => 1-Alkyl-2-acylglycerophosphoethanolamine. CDP-ethanolamine + 1-Alkyl-2-acylglycerol <=> CMP + 1-Alkyl-2-acylglycerophosphoethanolamine (R06364, EC 2.7.8.1). Catalysed by ethanolaminephosphotransferase: SELENOI, 141948307; choline/ethanolamine phosphotransferase: CEPT1.
1-Alkyl-2-acylglycerophosphoethanolamine => O-1-Alk-1-enyl-2-acyl-sn-glycero-3-phosphoethanolamine. 1-Alkyl-2-acylglycerophosphoethanolamine + 2 Ferrocytochrome b5 + Oxygen + 2 H+ <=> O-1-Alk-1-enyl-2-acyl-sn-glycero-3-phosphoethanolamine + 2 Ferricytochrome b5 + 2 H2O (R04571, EC 1.14.19.77). Catalysed by plasmanylethanolamine desaturase: PEDS1 (141951564).
1-Alkyl-2-acylglycerol => 1-Radyl-2-acyl-sn-glycero-3-phosphocholine. 1-Alkyl-2-acylglycerol + CDP-choline <=> 1-Radyl-2-acyl-sn-glycero-3-phosphocholine + CMP (R07389, EC 2.7.8.2). Catalysed by choline/ethanolamine phosphotransferase: CEPT1.
Acylglycerone phosphate => O-Alkylglycerone phosphate. Acylglycerone phosphate + Long-chain alcohol <=> O-Alkylglycerone phosphate + Long-chain acid anion (R04311, EC 2.5.1.26). Catalysed by alkyldihydroxyacetonephosphate synthase: AGPS (141945244).

Modules complete in this genome
Sulfoglycolipids biosynthesis, ceramide/1-alkyl-2-acylglycerol => sulfatide/seminolipid (M00067)
